Organism: Natronoglycomyces albus. Proteins placed by automatic annotation (unreviewed entries).

Sub-pathway: L-glutamate from L-proline
Step 1 of 2: proline dehydrogenase (EC 1.5.5.2). Genes: JQS30_02440 (A0A895XVZ9)
  L-proline + a quinone = (S)-1-pyrroline-5-carboxylate + a quinol + H(+) [RHEA:23784]
Step 2 of 2: L-glutamate gamma-semialdehyde dehydrogenase (EC 1.2.1.88). Genes: pruA (JQS30_13195, A0A895XQ89)
  L-glutamate 5-semialdehyde + NAD(+) + H2O = L-glutamate + NADH + 2 H(+) [RHEA:30235]

Pathway: L-proline degradation into L-glutamate (amino-acid degradation) in Natronoglycomyces albus.
